Secondary bile acid biosynthesis - Mycobacterium senriense
KEGG pathway mser00121
Organism: Mycobacterium senriense (Prokaryotes > Bacteria > Actinomycetota > Mycobacterium)
Genes are placed on KEGG's reference pathway by orthology. The organism may not use every step.
Only part of this genome's gene assignments is listed here.
Class: Metabolism > Lipid metabolism

The secondary bile acids are derived from the primary bile acids by the enzymatic action of intestinal bacteria through the process of deconjugation and dehydroxylation. The secondary bile acids in humans include deoxycholic acid and lithocholic acid, formed from the 7alpha-dehydroxylation of cholic acid and chenodeoxycholic acid, respectively.

Genes:
  MTY59_28500: oxidoreductase [K00076; EC 1.1.1.159]
  MTY59_33860: putative acid-CoA ligase [K15868; EC 6.2.1.7]
